# Selenocompound metabolism - Cellulosilyticum sp. WCF-2
KEGG pathway cew00450
Organism: Cellulosilyticum sp. WCF-2 (Prokaryotes > Bacteria > Clostridia > Cellulosilyticum)
Projected from a reference pathway through KEGG orthologs, so not all of it need apply to this organism.
Class: Metabolism > Metabolism of other amino acids

[Reactions]
L-Selenocysteine => L-Alanine + Hydrogen selenide. L-Selenocysteine + Reduced acceptor <=> Hydrogen selenide + L-Alanine + Acceptor (R03599, EC 4.4.1.16). Catalysed by cysteine desulfurase / selenocysteine lyase: sufS (EKH84_19350).
Selenate => Adenylyl selenate. ATP + Selenate <=> Diphosphate + Adenylyl selenate (R04929, EC 2.7.7.4). Catalysed by sulfate adenylyltransferase subunit 1: EKH84_03180; sulfate adenylyltransferase subunit 2: EKH84_03175.
L-Selenocystathionine => Selenohomocysteine. L-Selenocystathionine + H2O <=> Selenohomocysteine + Ammonia + Pyruvate (R04941, EC 4.4.1.13). Catalysed by cysteine-S-conjugate beta-lyase: EKH84_02350; cysteine-S-conjugate beta-lyase: EKH84_05635.
Selenohomocysteine => L-Selenomethionine. Selenohomocysteine + 5-Methyltetrahydropteroyltri-L-glutamate <=> L-Selenomethionine + Tetrahydropteroyltri-L-glutamate (R09365, EC 2.1.1.13). Catalysed by 5-methyltetrahydrofolate--homocysteine methyltransferase: metH (EKH84_16320).
L-Selenomethionine => Selenomethionyl-tRNA(Met). ATP + L-Selenomethionine + tRNA(Met) <=> AMP + Diphosphate + Selenomethionyl-tRNA(Met) (R04773, EC 6.1.1.10). Catalysed by methionyl-tRNA synthetase: metG (EKH84_06480).
Selenite => Hydrogen selenide. Hydrogen selenide + 3 NADP+ + 3 H2O <=> Selenite + 3 NADPH + 5 H+ (R03596, EC 1.8.1.9). Catalysed by thioredoxin reductase (NADPH): EKH84_01455, EKH84_11615, trxB (EKH84_04710), trxB (EKH84_05020).
Methylselenic acid => Methaneselenol. 2 NADPH + 2 H+ + Methylselenic acid <=> 2 NADP+ + 2 H2O + Methaneselenol (R09372, EC 1.8.1.9). Catalysed by thioredoxin reductase (NADPH): EKH84_01455, EKH84_11615, trxB.
